Cell cycle organisation > mitosis and meiosis > sister chromatid separation > spindle assembly checkpoint machinery > checkpoint protein (MAD2)
Coffea canephora, MapMan bin assignment (PLAZA 5.0)

Identifier: 13.3.4.5.4
Parent bin: Cell cycle organisation > mitosis and meiosis > sister chromatid separation > spindle assembly checkpoint machinery

Genes assigned to this bin (1):
- Cc11_g16480
